Organism: Massilia violaceinigra. Proteins placed by automatic annotation (unreviewed entries).

Sub-pathway: D-glycero-alpha-D-manno-heptose 7-phosphate and D-glycero-beta-D-manno-heptose 7-phosphate from sedoheptulose 7-phosphate
Step 1 of 1: D-sedoheptulose-7-phosphate isomerase (EC 5.3.1.28). Genes: gmhA (CR152_01395, A0A2D2DE99)
  2 D-sedoheptulose 7-phosphate = D-glycero-alpha-D-manno-heptose 7-phosphate + D-glycero-beta-D-manno-heptose 7-phosphate [RHEA:27489]

Pathway: D-glycero-D-manno-heptose 7-phosphate biosynthesis (carbohydrate biosynthesis) in Massilia violaceinigra.
